Organism: Halioglobus maricola IMCC14385, genome GCF_009388985.1 (Gammaproteobacteria); 23 of 26 orthologous groups of one pathway present.

- AlaS, Alanyl-tRNA synthetase (COG0013; EC 6.1.1.7): EY643_RS13900 (WP_153239797.1, 865 aa)
- AsnS, Aspartyl/asparaginyl-tRNA synthetase (COG0017; EC 6.1.1.22): EY643_RS02240 (WP_152660674.1, 465 aa)
- ArgS, Arginyl-tRNA synthetase (COG0018; EC 6.1.1.19): EY643_RS18650 (WP_153240669.1, 561 aa)
- AspS, Aspartyl-tRNA synthetase (COG0173; EC 6.1.1.12): EY643_RS03270 (WP_152660858.1, 592 aa)
- CysS, Cysteinyl-tRNA synthetase (COG0215; EC 6.1.1.16): EY643_RS11165 (WP_152662277.1, 458 aa)
- GatA, Asp-tRNAAsn/Glu-tRNAGln amidotransferase A subunit or related amidase (COG0154; EC 6.3.5.7): EY643_RS01245 (WP_152660496.1, 462 aa), EY643_RS04365 (WP_152661042.1, 488 aa)
- GatB, Asp-tRNAAsn/Glu-tRNAGln amidotransferase B subunit (COG0064): EY643_RS04360 (WP_152661041.1, 480 aa)
- GatC, Asp-tRNAAsn/Glu-tRNAGln amidotransferase C subunit (COG0721): EY643_RS04370 (WP_152661043.1, 95 aa)
- GlyS, Glycyl-tRNA synthetase beta subunit (COG0751; EC 6.1.1.14): EY643_RS00050 (WP_152660280.1, 692 aa)
- GlyQ, Glycyl-tRNA synthetase alpha subunit (COG0752; EC 6.1.1.14): EY643_RS00055 (WP_152660281.1, 317 aa)
- HisS, Histidyl-tRNA synthetase (COG0124; EC 6.1.1.21): EY643_RS05195 (WP_152661194.1, 428 aa)
- IleS, Isoleucyl-tRNA synthetase (COG0060; EC 6.1.1.5): EY643_RS03765 (WP_152660936.1, 934 aa)
- LeuS, Leucyl-tRNA synthetase (COG0495; EC 6.1.1.4): EY643_RS16055 (WP_153240174.1, 818 aa)
- LysU, Lysyl-tRNA synthetase (class II) (COG1190; EC 6.1.1.6): EY643_RS05035 (WP_152661165.1, 497 aa)
- MetG, Methionyl-tRNA synthetase (COG0143; EC 6.1.1.10): EY643_RS04005 (WP_152660972.1, 679 aa)
- PheS, Phenylalanyl-tRNA synthetase alpha subunit (COG0016; EC 6.1.1.20): EY643_RS06715 (WP_152661473.1, 337 aa)
- PheT, Phenylalanyl-tRNA synthetase beta subunit (COG0072; EC 6.1.1.20): EY643_RS06720 (WP_152661474.1, 791 aa)
- ProS, Prolyl-tRNA synthetase (COG0442; EC 6.1.1.15): EY643_RS03255 (WP_152660855.1, 570 aa)
- SerS, Seryl-tRNA synthetase (COG0172; EC 6.1.1.11): EY643_RS10115 (WP_152662096.1, 432 aa)
- TrpS, Tryptophanyl-tRNA synthetase (COG0180; EC 6.1.1.2): EY643_RS13015 (WP_153239644.1, 335 aa)
- TyrS, Tyrosyl-tRNA synthetase (COG0162; EC 6.1.1.1): EY643_RS01985 (WP_152660635.1, 431 aa)
- ThrS, Threonyl-tRNA synthetase (COG0441; EC 6.1.1.3): EY643_RS06695 (WP_152661469.1, 640 aa)
- ValS, Valyl-tRNA synthetase (COG0525; EC 6.1.1.9): EY643_RS13390 (WP_153239709.1, 922 aa)
Not found in this genome: GRS1 (COG0423), LysS (COG1384), SepRS (COG2024)

Pathway or system: Aminoacyl-tRNA synthetases.
